Organism: Malus domestica
Source: MapMan bin assignment (PLAZA 5.0)

Amino acid transporter (11):
MD03G1006600 MD03G1006800 MD11G1010000 MD05G1096900 MD06G1016000 MD06G1016400 MD11G1009900 MD06G1016800 MD11G1009700 MD17G1241900 MD06G1016700

Cationic amino acid transporter (14):
MD04G1055400, MD10G1254300, MD06G1047000, MD12G1010500, MD14G1007600, MD12G1010300, MD07G1104100, MD05G1274700, MD05G1245200, MD10G1194000, MD05G1274900, MD05G1274600, MD05G1206900, MD02G1259000

Gamma-aminobutyric acid transporter (3):
MD00G1162300, MD01G1000200, MD16G1036200

MapMan bin: Solute transport > carrier-mediated transport > APC superfamily > APC family
Identifier: 24.2.3.5
Parent bin: Solute transport > carrier-mediated transport > APC superfamily
Child terms with annotated genes: Solute transport > carrier-mediated transport > APC superfamily > APC family > amino acid transporter (LAT) (11); Solute transport > carrier-mediated transport > APC superfamily > APC family > cationic amino acid transporter (CAT) (14); Solute transport > carrier-mediated transport > APC superfamily > APC family > gamma-aminobutyric acid transporter (GABP) (3)
